# RNA processing > pre-mRNA splicing > U2-type-intron-specific major spliceosome > U2 small nuclear ribonucleoprotein particle (snRNP) > splicing factor 3A complex > component SF3A3

Organism: Chenopodium quinoa
Source: MapMan bin assignment (PLAZA 5.0)

Genes assigned to this bin (7):
- AUR62034796
- LOC110728796 (splicing factor SF3a60 homolog)
- LOC110737654 (splicing factor SF3a60 homolog)
- AUR62007347
- AUR62031013
- AUR62019377
- AUR62031016

Identifier: 16.2.1.2.3.3
Parent bin: RNA processing > pre-mRNA splicing > U2-type-intron-specific major spliceosome > U2 small nuclear ribonucleoprotein particle (snRNP) > splicing factor 3A complex
